A KEGG organism pathway
Organism: Paenibacillus hebaui QZ-Y1
Derived from the reference map by orthology, which does not show that the pathway is active here.
Only part of this genome's gene assignments is listed here.

Reactions
  Enzyme N6-(dihydrolipoyl)lysine => Enzyme N6-(lipoyl)lysine. Enzyme N6-(dihydrolipoyl)lysine + NAD+ <=> Enzyme N6-(lipoyl)lysine + NADH + H+ (R07618, EC 1.8.1.4). Catalysed by dihydrolipoyl dehydrogenase: lpdA (ACR32F_18005).

Name of this pathway: Lysine degradation - Paenibacillus hebaui QZ-Y1
KEGG pathway pheb00310
Class: Metabolism > Amino acid metabolism
